A KEGG organism pathway
Organism: Eggerthella sp. YY7918 (Prokaryotes > Bacteria > Actinomycetota > Eggerthella)
Projected from a reference pathway through KEGG orthologs, so not all of it need apply to this organism.

## Reactions
* L-Tyrosine => L-Tyrosyl-tRNA(Tyr). ATP + L-Tyrosine + tRNA(Tyr) <=> AMP + Diphosphate + L-Tyrosyl-tRNA(Tyr) (R02918, EC 6.1.1.1). Catalysed by tyrosyl-tRNA synthetase: TyrS (EGYY_08910).
* L-Alanine => L-Alanyl-tRNA. ATP + L-Alanine + tRNA(Ala) <=> AMP + Diphosphate + L-Alanyl-tRNA (R03038, EC 6.1.1.7). Catalysed by alanyl-tRNA synthetase: AlaS (EGYY_04640).
* L-Arginine => L-Arginyl-tRNA(Arg). ATP + L-Arginine + tRNA(Arg) <=> AMP + Diphosphate + L-Arginyl-tRNA(Arg) (R03646, EC 6.1.1.19). Catalysed by arginyl-tRNA synthetase: ArgS (EGYY_18920).
* L-Asparaginyl-tRNA(Asn) => L-Aspartyl-tRNA(Asn). L-Asparaginyl-tRNA(Asn) + L-Glutamate + Orthophosphate + ADP <=> L-Aspartyl-tRNA(Asn) + L-Glutamine + ATP + H2O (R04212, EC 6.3.5.6). Catalysed by aspartyl-tRNA(Asn)/glutamyl-tRNA(Gln) amidotransferase subunit A: EGYY_20310; aspartyl-tRNA(Asn)/glutamyl-tRNA(Gln) amidotransferase subunit B: GatB (EGYY_20300); aspartyl-tRNA(Asn)/glutamyl-tRNA(Gln) amidotransferase subunit C: EGYY_20320.
* L-Cysteine => L-Cysteinyl-tRNA(Cys). ATP + L-Cysteine + tRNA(Cys) <=> AMP + Diphosphate + L-Cysteinyl-tRNA(Cys) (R03650, EC 6.1.1.16). Catalysed by cysteinyl-tRNA synthetase: EGYY_07930.
* Glutaminyl-tRNA => L-Glutamyl-tRNA(Gln). Glutaminyl-tRNA + L-Glutamate + Orthophosphate + ADP <=> L-Glutamyl-tRNA(Gln) + L-Glutamine + ATP + H2O (R03905, EC 6.3.5.7). Catalysed by aspartyl-tRNA(Asn)/glutamyl-tRNA(Gln) amidotransferase subunit A: EGYY_20310; aspartyl-tRNA(Asn)/glutamyl-tRNA(Gln) amidotransferase subunit B: GatB; aspartyl-tRNA(Asn)/glutamyl-tRNA(Gln) amidotransferase subunit C: EGYY_20320.
* Glycine => Glycyl-tRNA(Gly). ATP + Glycine + tRNA(Gly) <=> AMP + Diphosphate + Glycyl-tRNA(Gly) (R03654, EC 6.1.1.14). Catalysed by glycyl-tRNA synthetase alpha chain: GlyQ (EGYY_17030); glycyl-tRNA synthetase beta chain: GlyS (EGYY_17020).
* L-Histidine => L-Histidyl-tRNA(His). ATP + L-Histidine + tRNA(His) <=> AMP + Diphosphate + L-Histidyl-tRNA(His) (R03655, EC 6.1.1.21). Catalysed by histidyl-tRNA synthetase: HisS (EGYY_20850), EGYY_22010.
* L-Isoleucine => L-Isoleucyl-tRNA(Ile). ATP + L-Isoleucine + tRNA(Ile) <=> AMP + Diphosphate + L-Isoleucyl-tRNA(Ile) (R03656, EC 6.1.1.5). Catalysed by isoleucyl-tRNA synthetase: IleS (EGYY_14810).
* L-Leucine => L-Leucyl-tRNA. ATP + L-Leucine + tRNA(Leu) <=> AMP + Diphosphate + L-Leucyl-tRNA (R03657, EC 6.1.1.4). Catalysed by leucyl-tRNA synthetase: LeuS (EGYY_23030).
* L-Lysine => L-Lysyl-tRNA. ATP + L-Lysine + tRNA(Lys) <=> AMP + Diphosphate + L-Lysyl-tRNA (R03658, EC 6.1.1.6). Catalysed by lysyl-tRNA synthetase, class II: LysU (EGYY_07870).
* L-Methionine => L-Methionyl-tRNA. ATP + L-Methionine + tRNA(Met) <=> AMP + Diphosphate + L-Methionyl-tRNA (R03659, EC 6.1.1.10). Catalysed by methionyl-tRNA synthetase: MetG (EGYY_05290), MetG (EGYY_19970).
* L-Methionyl-tRNA + 10-Formyltetrahydrofolate <=> Tetrahydrofolate + N-Formylmethionyl-tRNA (R03940, EC 2.1.2.9). Catalysed by methionyl-tRNA formyltransferase: Fmt (EGYY_13390).
* L-Phenylalanine => L-Phenylalanyl-tRNA(Phe). ATP + L-Phenylalanine + tRNA(Phe) <=> AMP + Diphosphate + L-Phenylalanyl-tRNA(Phe) (R03660, EC 6.1.1.20). Catalysed by phenylalanyl-tRNA synthetase alpha chain: EGYY_08690; phenylalanyl-tRNA synthetase beta chain: PheT (EGYY_08700).
* L-Proline => L-Prolyl-tRNA(Pro). ATP + L-Proline + tRNA(Pro) <=> AMP + Diphosphate + L-Prolyl-tRNA(Pro) (R03661, EC 6.1.1.15). Catalysed by prolyl-tRNA synthetase: ProS (EGYY_06880).
* L-Serine => L-Seryl-tRNA(Ser). ATP + L-Serine + tRNA(Ser) <=> AMP + Diphosphate + L-Seryl-tRNA(Ser) (R03662, EC 6.1.1.11). Catalysed by seryl-tRNA synthetase: SerS (EGYY_28210).
* L-Threonine => L-Threonyl-tRNA(Thr). ATP + L-Threonine + tRNA(Thr) <=> AMP + Diphosphate + L-Threonyl-tRNA(Thr) (R03663, EC 6.1.1.3). Catalysed by threonyl-tRNA synthetase: ThrS (EGYY_18690).
* L-Tryptophan => L-Tryptophanyl-tRNA(Trp). ATP + L-Tryptophan + tRNA(Trp) <=> AMP + Diphosphate + L-Tryptophanyl-tRNA(Trp) (R03664, EC 6.1.1.2). Catalysed by tryptophanyl-tRNA synthetase: TrpS (EGYY_12640).
* L-Valine => L-Valyl-tRNA(Val). ATP + L-Valine + tRNA(Val) <=> AMP + Diphosphate + L-Valyl-tRNA(Val) (R03665, EC 6.1.1.9). Catalysed by valyl-tRNA synthetase: ValS (EGYY_18720).
* L-Aspartate => L-Aspartyl-tRNA(Asp). tRNA(Asp) + L-Aspartate + ATP <=> L-Aspartyl-tRNA(Asp) + Diphosphate + AMP (R05577, EC 6.1.1.12). Catalysed by aspartyl-tRNA synthetase: AspS (EGYY_08050).
* L-Glutamate => L-Glutamyl-tRNA(Glu). tRNA(Glu) + L-Glutamate + ATP <=> L-Glutamyl-tRNA(Glu) + Diphosphate + AMP (R05578, EC 6.1.1.17). Catalysed by glutamyl-tRNA synthetase: EGYY_12520, EGYY_13880.
* L-Serine => L-Seryl-tRNA(Sec). ATP + L-Serine + tRNA(Sec) <=> AMP + Diphosphate + L-Seryl-tRNA(Sec) (R08218, EC 6.1.1.11). Catalysed by seryl-tRNA synthetase: SerS.
* L-Seryl-tRNA(Sec) => L-Selenocysteinyl-tRNA(Sec). L-Seryl-tRNA(Sec) + Selenophosphoric acid <=> L-Selenocysteinyl-tRNA(Sec) + Orthophosphate (R08219, EC 2.9.1.1). Catalysed by L-seryl-tRNA(Ser) seleniumtransferase: SelA (EGYY_13610).

## Other genes on the map
* EGYY_t00020: tRNA-Ala [K14218]
* EGYY_t00030: tRNA-Ala [K14218]
* EGYY_t00070: tRNA-Ala [K14218]
* EGYY_t00100: tRNA-Ala [K14218]
* EGYY_t00080: tRNA-Arg [K14219]
* EGYY_t00190: tRNA-Arg [K14219]
* EGYY_t00330: tRNA-Arg [K14219]
* EGYY_t00430: tRNA-Arg [K14219]
* EGYY_t00290: tRNA-Asn [K14220]
* EGYY_t00200: tRNA-Asp [K14221]
* EGYY_t00260: tRNA-Cys [K14222]
* EGYY_t00120: tRNA-Gln [K14223]
* EGYY_t00390: tRNA-Gln [K14223]
* EGYY_t00110: tRNA-Glu [K14224]
* EGYY_t00180: tRNA-Glu [K14224]
* EGYY_t00250: tRNA-Gly [K14225]
* EGYY_t00270: tRNA-Gly [K14225]
* EGYY_t00340: tRNA-Gly [K14225]
* EGYY_t00440: tRNA-Gly [K14225]
* EGYY_t00310: tRNA-His [K14226]
* EGYY_t00010: tRNA-Ile [K14227]
* EGYY_t00060: tRNA-Leu [K14228]
* EGYY_t00230: tRNA-Leu [K14228]
* EGYY_t00300: tRNA-Leu [K14228]
* EGYY_t00360: tRNA-Leu [K14228]
* EGYY_t00410: tRNA-Leu [K14228]
* EGYY_t00320: tRNA-Lys [K14229]
* EGYY_t00380: tRNA-Lys [K14229]
* EGYY_t00150: tRNA-Met [K14230]
* EGYY_t00210: tRNA-Met [K14230]
* EGYY_t00050: tRNA-Phe [K14231]
* EGYY_t00090: tRNA-Pro [K14232]
* EGYY_t00280: tRNA-Pro [K14232]
* EGYY_t00350: tRNA-Pro [K14232]
* EGYY_t00040: tRNA-Ser [K14233]
* EGYY_t00400: tRNA-Ser [K14233]
* EGYY_t00140: tRNA-Thr [K14234]
* EGYY_t00170: tRNA-Thr [K14234]
* EGYY_t00420: tRNA-Thr [K14234]
* EGYY_t00160: tRNA-Trp [K14235]
* EGYY_t00130: tRNA-Tyr [K14236]
* EGYY_t00220: tRNA-Val [K14237]
* EGYY_t00240: tRNA-Val [K14237]
* EGYY_t00370: tRNA-Val [K14237]

Name of this pathway: Aminoacyl-tRNA biosynthesis - Eggerthella sp. YY7918
KEGG pathway eyy00970
Class: Genetic Information Processing > Translation
